AMP biosynthesis via de novo pathway in Anoxybacillus ayderensis

Class: Purine metabolism. Proteins placed by automatic annotation (unreviewed entries).

Sub-pathway: AMP from IMP
Step 1 of 2: adenylosuccinate synthase (EC 6.3.4.4). Genes: purA (JV16_01369, A0A0D0HU69)
  IMP + L-aspartate + GTP = N(6)-(1,2-dicarboxyethyl)-AMP + GDP + phosphate + 2 H(+) [RHEA:15753]
Step 2 of 2: adenylosuccinate lyase (EC 4.3.2.2). Genes: JV16_02726 (A0A0D0HIR7)
  N(6)-(1,2-dicarboxyethyl)-AMP = fumarate + AMP [RHEA:16853]
  (2S)-2-[5-amino-1-(5-phospho-beta-D-ribosyl)imidazole-4-carboxamido]succinate = 5-amino-1-(5-phospho-beta-D-ribosyl)imidazole-4-carboxamide + fumarate [RHEA:23920]
